Organism: Populus trichocarpa
Source: PlantGSEA

Genes (2):
Potri.015G095500, Potri.012G097300

Gene list: KEGG_PRE-MRNA-SPLICING_HELICASE_BRR2
pre-mRNA-splicing helicase BRR2
